Lanosterol biosynthesis in Falco tinnunculus

Class: Terpene metabolism. Proteins placed by automatic annotation (unreviewed entries).

Sub-pathway: lanosterol from farnesyl diphosphate
Step 1 of 3: squalene synthase (EC 2.5.1.21). Genes: ENSFTIG00000001083.1 (A0A8C4TRZ6)
  2 (2E,6E)-farnesyl diphosphate + NADPH + H(+) = squalene + 2 diphosphate + NADP(+) [RHEA:32295]
  2 (2E,6E)-farnesyl diphosphate + NADH + H(+) = squalene + 2 diphosphate + NAD(+) [RHEA:32299]
  presqualene diphosphate + NADH + H(+) = squalene + diphosphate + NAD(+) [RHEA:22228]
  2 (2E,6E)-farnesyl diphosphate = presqualene diphosphate + diphosphate [RHEA:22672]
  presqualene diphosphate + NADPH + H(+) = squalene + diphosphate + NADP(+) [RHEA:22232]
Step 1 of 3: squalene synthase (EC 2.5.1.21). Genes: ENSFTIG00000001083.1 (A0A8C4TPU1)
  2 (2E,6E)-farnesyl diphosphate + NADH + H(+) = squalene + 2 diphosphate + NAD(+) [RHEA:32299]
  2 (2E,6E)-farnesyl diphosphate + NADPH + H(+) = squalene + 2 diphosphate + NADP(+) [RHEA:32295]
  presqualene diphosphate + NADH + H(+) = squalene + diphosphate + NAD(+) [RHEA:22228]
  2 (2E,6E)-farnesyl diphosphate = presqualene diphosphate + diphosphate [RHEA:22672]
  presqualene diphosphate + NADPH + H(+) = squalene + diphosphate + NADP(+) [RHEA:22232]
Step 2 of 3: squalene monooxygenase (EC 1.14.14.17). Genes: ENSFTIG00000007506.1 (A0A8C4XP24)
  squalene + reduced [NADPH--hemoprotein reductase] + O2 = (S)-2,3-epoxysqualene + oxidized [NADPH--hemoprotein reductase] + H2O + H(+) [RHEA:25282]
